XMP biosynthesis via de novo pathway in Homo sapiens

Class: Purine metabolism. Proteins placed by automatic annotation (unreviewed entries).

Sub-pathway: XMP from IMP
Step 1 of 1: IMP dehydrogenase (EC 1.1.1.205). Genes: IMPDH (B3KRZ3), B7Z1G4, IMPDH1 (C9J029), IMPDH2 (E7ETK5), DKFZp781N0678 (Q5H9Q6)
  IMP + NAD(+) + H2O = XMP + NADH + H(+) [RHEA:11708]
